fatty acid metabolic pathway
Chinchilla lanigera, Rat Genome Database Pathway Ontology annotations

Those metabolic reactions involved in the synthesis, utilization and/or degradation of fatty acids - any long-chain monobasic organic acid.

Identifier: PW:0000058
Parent terms: is a lipid metabolic pathway
Child terms with annotated genes: fatty acid biosynthetic pathway (10); ketone bodies metabolic pathway (8); arachidonic acid metabolic pathway (28); linoleic acid metabolic pathway (5); fatty acid degradation pathway (42); alpha-linolenic acid metabolic pathway (5)
Evidence codes: ISO sequence orthology

Genes annotated directly (2):
- Hadha (hydroxyacyl-CoA dehydrogenase trifunctional multienzyme complex subunit alpha): ISO from SMPDB; ISO PMID:1730633
- Hadhb (hydroxyacyl-CoA dehydrogenase trifunctional multienzyme complex subunit beta): ISO from SMPDB; ISO PMID:1730633

Genes annotated directly: ISO from SMPDB (12):
Acaa2 Acadl Acadm Acads Acadsb Acadvl Acat1 Acsl1 Cpt1a Cpt2 Echs1 Gcdh

Further genes annotated to more specific terms (74):
- Aacs (acetoacetyl-CoA synthetase)
- Abcd1 (ATP binding cassette subfamily D member 1)
- Abcd2 (ATP binding cassette subfamily D member 2)
- Acaca (acetyl-CoA carboxylase alpha)
- Acad9 (acyl-CoA dehydrogenase family member 9)
- Acat2 (acetyl-CoA acetyltransferase 2)
- Acly (ATP citrate lyase)
- Acsl3 (acyl-CoA synthetase long chain family member 3)
- Acsl4 (acyl-CoA synthetase long chain family member 4)
- Acsl5 (acyl-CoA synthetase long chain family member 5)
- Acsl6 (acyl-CoA synthetase long chain family member 6)
- Acsm1 (acyl-CoA synthetase medium chain family member 1)
- Acsm2b (acyl-CoA synthetase medium chain family member 2B)
- Acsm3 (acyl-CoA synthetase medium chain family member 3)
- Acsm4 (acyl-CoA synthetase medium chain family member 4)
- Acss1 (acyl-CoA synthetase short chain family member 1)
- Acss2 (acyl-CoA synthetase short chain family member 2)
- Acss3 (acyl-CoA synthetase short chain family member 3)
- Akr1a1 (aldo-keto reductase family 1 member A1)
- Aldh3a2 (aldehyde dehydrogenase 3 family member A2)
- Alox12b (arachidonate 12-lipoxygenase, 12R type)
- Alox15 (arachidonate 15-lipoxygenase)
- Alox15b (arachidonate 15-lipoxygenase type B)
- Alox5 (arachidonate 5-lipoxygenase)
- Alox5ap (arachidonate 5-lipoxygenase activating protein)
- Anxa1 (annexin A1)
- Bdh1 (3-hydroxybutyrate dehydrogenase 1)
- Cbr1 (carbonyl reductase 1)
- Cpt1b (carnitine palmitoyltransferase 1B)
- Crat (carnitine O-acetyltransferase)
- Crot (carnitine O-octanoyltransferase)
- Elovl4 (ELOVL fatty acid elongase 4)
- Elovl5 (ELOVL fatty acid elongase 5)
- Ephx2 (epoxide hydrolase 2)
- Etfa (electron transfer flavoprotein subunit alpha)
- Etfb (electron transfer flavoprotein subunit beta)
- Etfdh (electron transfer flavoprotein dehydrogenase)
- Fads1 (fatty acid desaturase 1)
- Fads2 (fatty acid desaturase 2)
- Fasn (fatty acid synthase)
- Ggt1 (gamma-glutamyltransferase 1)
- Gpx1 (glutathione peroxidase 1)
- Hacl1 (2-hydroxyacyl-CoA lyase 1)
- Hadh (hydroxyacyl-CoA dehydrogenase)
- Hmgcl (3-hydroxy-3-methylglutaryl-CoA lyase)
- Hmgcs1 (3-hydroxy-3-methylglutaryl-CoA synthase 1)
- Hmgcs2 (3-hydroxy-3-methylglutaryl-CoA synthase 2)
- Hsd17b10 (hydroxysteroid 17-beta dehydrogenase 10)
- LOC102026028 (cytochrome P450 2E1)
- LOC102028874 (cytochrome P450 2U1)
- Lta4h (leukotriene A4 hydrolase)
- Ltc4s (leukotriene C4 synthase)
- Mecr (mitochondrial trans-2-enoyl-CoA reductase)
- Mknk1 (MAPK interacting serine/threonine kinase 1)
- Oxct1 (3-oxoacid CoA-transferase 1)
- Pex11g (peroxisomal biogenesis factor 11 gamma)
- Pex13 (peroxisomal biogenesis factor 13)
- Pex14 (peroxisomal biogenesis factor 14)
- Phyh (phytanoyl-CoA 2-hydroxylase)
- Pla2g4a (phospholipase A2 group IVA)
- Pla2g4b (phospholipase A2 group IVB)
- Ppt1 (palmitoyl-protein thioesterase 1)
- Prxl2b (peroxiredoxin like 2B)
- Ptgds (prostaglandin D2 synthase)
- Ptges (prostaglandin E synthase)
- Ptges2 (prostaglandin E synthase 2)
- Ptges3 (prostaglandin E synthase 3)
- Ptgis (prostaglandin I2 synthase)
- Ptgs1 (prostaglandin-endoperoxide synthase 1)
- Ptgs2 (prostaglandin-endoperoxide synthase 2)
- Slc25a20 (solute carrier family 25 member 20)
- Slc27a2 (solute carrier family 27 member 2)
- Tbxas1 (thromboxane A synthase 1)
- Vim (vimentin)
